Organism: Thermotomaculum hydrothermale. Proteins placed by automatic annotation (unreviewed entries).

Sub-pathway: menaquinol from 1,4-dihydroxy-2-naphthoate
Step 2 of 2: demethylmenaquinone methyltransferase (EC 2.1.1.163). Genes: menG (TTHT_1243, A0A7R6SYN4)
  a 2-demethylmenaquinol + S-adenosyl-L-methionine = a menaquinol + S-adenosyl-L-homocysteine + H(+) [RHEA:42640]

Not placed at a step:
Member: aminodeoxyfutalosine synthase (EC 2.5.1.120). Genes: mqnE (TTHT_0590, A0A7R6SXU3)
  3-[(1-carboxyvinyl)-oxy]benzoate + S-adenosyl-L-methionine + H2O = 6-amino-6-deoxyfutalosine + hydrogencarbonate + L-methionine + H(+) [RHEA:33075]
Member: cyclic dehypoxanthinyl futalosine synthase (EC 1.21.98.1). Genes: mqnC (TTHT_1454, A0A7R6PI08)
  dehypoxanthine futalosine + S-adenosyl-L-methionine = cyclic dehypoxanthinylfutalosinate + 5'-deoxyadenosine + L-methionine + H(+) [RHEA:33083]
Member: 5,8-dihydroxy-2-naphthoate synthase (EC 4.1.99.29). Genes: mqnD (TTHT_2153, A0A7R6T0B9)
  cyclic dehypoxanthinylfutalosinate = 1,4-dihydroxy-6-naphthoate + dihydroxyacetone [RHEA:33087]
Member: chorismate dehydratase (EC 4.2.1.151). Genes: mqnA (TTHT_0652, A0A7R6PLC8)
  chorismate = 3-[(1-carboxyvinyl)-oxy]benzoate + H2O [RHEA:40051]

Pathway: menaquinone biosynthesis (quinol/quinone metabolism) in Thermotomaculum hydrothermale.
